Pathway: Cationic antimicrobial peptide (CAMP) resistance - Komagataeibacter europaeus
KEGG pathway keu01503
Organism: Komagataeibacter europaeus (Prokaryotes > Bacteria > Alphaproteobacteria > Komagataeibacter)
The steps and any description are KEGG's general ones. This genome's genes are matched to them by orthology.
Only part of this genome's gene assignments is listed here.
Class: Human Diseases > Drug resistance: antimicrobial

Interactions and regulation (reference wiring, genes placed by orthology)
* Key: -> activation, -| inhibition, => induced expression, =| repressed expression, --- binding, -+- dissociation, ..> indirect effect, -/- lost interaction, ... state change.
* lpxA -> KDO2-lipid A

Genes
* lpxA (S101446_02920): Acyl-[acyl-carrier-protein]--UDP-N-acetylglucosamine O-acyltransferase [K00677; EC 2.3.1.129]
* amiA (S101446_02757): N-acetylmuramoyl-L-alanine amidase [K01448; EC 3.5.1.28]
* degP (S101446_01826): Peptidase Do [K04771; EC 3.4.21.107]
* S101446_02374: Peptidase Do [K04771; EC 3.4.21.107]
* S101446_02538: Peptidase Do [K04771; EC 3.4.21.107]
